MapMan bin: Chromatin organisation > post-translational histone modification > histone deacetylation > HD1 histone deacetylase family > class-I histone deacetylase activities > SNL-HDA19 histone deacetylase complex > deacetylase component HDA19
Species: Digitaria exilis
Database: MapMan bin assignment (PLAZA 5.0)
Identifier: 12.3.2.1.1.2.1
Parent bin: Chromatin organisation > post-translational histone modification > histone deacetylation > HD1 histone deacetylase family > class-I histone deacetylase activities > SNL-HDA19 histone deacetylase complex

Genes assigned to this bin (4):
Dexi4B01G0015880, Dexi4A01G0016070, Dexi6B01G0009500, Dexi6A01G0011430
